Pathway: RNA degradation - Pseudomonas siliginis
KEGG pathway psii03018
Organism: Pseudomonas siliginis (Prokaryotes > Bacteria > other Gammaproteobacteria > Pseudomonas)
Genes are placed on KEGG's reference pathway by orthology. The organism may not use every step.
Only part of this genome's gene assignments is listed here.
Class: Genetic Information Processing > Folding, sorting and degradation

The correct processing, quality control and turnover of cellular RNA molecules are critical to many aspects in the expression of genetic information. In eukaryotes, two major pathways of mRNA decay exist and both pathways are initiated by poly(A) shortening of the mRNA. In the 5' to 3' pathway, this is followed by decapping which then permits the 5' to 3' exonucleolytic degradation of transcripts. In the 3' to 5' pathway, the exosome, a large multisubunit complex, plays a key role. The exosome exists in archaeal cells, too. In bacteria, endoribonuclease E, a key enzyme involved in RNA decay and processing, organizes a protein complex called degradosome. RNase E or R interacts with the phosphate-dependent exoribonuclease polynucleotide phosphorylase, DEAD-box helicases, and additional factors in the RNA-degrading complex.

Genes:
  ppk1 (NF676_26145): polyphosphate kinase [K00937; EC 2.7.4.1]
  pnp (NF676_04520): polyribonucleotide nucleotidyltransferase [K00962; EC 2.7.7.8]
  eno (NF676_06105): enolase 1/2/3 [K01689; EC 4.2.1.11]
  rho (NF676_26105): transcription termination factor Rho [K03628]
  hfq (NF676_03300): host factor-I protein [K03666]
  rhlB (NF676_05400): ATP-dependent RNA helicase RhlB [K03732; EC 5.6.2.7]
  dnaK (NF676_04410): molecular chaperone DnaK [K04043]
  groL (NF676_21370): chaperonin GroEL [K04077; EC 5.6.1.7]
  NF676_18970: DEAD/DEAH box helicase [K05592; EC 5.6.2.7]
  rne (NF676_19800): ribonuclease E [K08300; EC 3.1.26.12]
  rnr (NF676_03360): ribonuclease R [K12573; EC 3.1.13.1]
  ppk2 (NF676_12025): polyphosphate kinase [K22468; EC 2.7.4.34]
